A KEGG organism pathway
Organism: Pelodiscus sinensis (Chinese soft-shelled turtle) (Eukaryotes > Animals > Reptiles > Testudines)
Projected from a reference pathway through KEGG orthologs, so not all of it need apply to this organism.

Interactions and regulation (reference wiring, genes placed by orthology)
* 102449532 [TNF] activates TNFRSF1A.
* TNFRSF1A activates TRADD.
* TRADD binds TRAF2/TRAF5 and RIPK1.
* TRAF2/TRAF5 binds BIRC2/XIAP.
* BIRC2/XIAP inhibits RIPK1 by ubiquitination.
* TNFSF10 activates TNFRSF10B/102462633 [TNFRSF10A_B].
* TNFRSF10B/102462633 [TNFRSF10A_B] activates RIPK1.
* SPATA2/SPATA2L/102453610 [SPATA2] activates CYLD/102458553 [CYLD].
* CYLD/102458553 [CYLD] activates RIPK1.
* RIPK1 activates RIPK3 by phosphorylation.
* RIPK3 activates CYBB.
* RIPK3 activates CAMK2D/CAMK2G/CAMK2A, GLUD1/102449651 [GLUD1_2], GLUL/102449981 [glnA], PYGL/PYGM and MLKL by phosphorylation.
* RIPK3 indirectly activates Calcium cation.
* RIPK3 indirectly activates MAPK10/MAPK8/MAPK9.
* CYBB activates CAMK2D/CAMK2G/CAMK2A.
* CAMK2D/CAMK2G/CAMK2A indirectly activates the complex of SLC25A5 group (SLC25A5, SLC25A4, SLC25A31, SLC25A6) + VDAC1/VDAC2/VDAC3 + PPID.
* MAPK10/MAPK8/MAPK9 indirectly inhibits FTH1/102462424 [FTH1]/106731877 [FTH1].
* Calcium cation activates PLA2G4A group (PLA2G4A, PLA2G4B, PLA2G4E, 102451624 [PLA2G4], 106732453 [PLA2G4], 106732455 [PLA2G4], 102450053 [PLA2G4], 102448586 [PLA2G4], 102448831 [PLA2G4], 102449068 [PLA2G4], 102449310 [PLA2G4], 102452501 [PLA2G4], 102462875 [PLA2G4], 102446945 [PLA2G4], 112547289 [PLA2G4], 112547387 [PLA2G4], 102444412 [PLA2G4]) and CAPN1/CAPN11/CAPN2.
* MLKL activates PGAM5.
* PGAM5 activates DNM1L by dephosphorylation.
* FADD binds 102446244 [CASP8]/102447455 [CASP8].
* 102446244 [CASP8]/102447455 [CASP8] inhibits CYLD/102458553 [CYLD], RIPK1 and RIPK3.
* CFLAR inhibits 102446244 [CASP8]/102447455 [CASP8].
* The complex of VDAC1/VDAC2/VDAC3 + PPID binds SLC25A5 group.
* FASLG activates FAS.
* IFNG group (IFNG, 102462379 [IFNA], 102450184 [IFNA], 102451131 [IFNA]) activates IFNAR1 group (IFNAR1, IFNAR2, IFNGR1, IFNGR2).
* IFNAR1 group activates JAK1/JAK2/JAK3.
* JAK1/JAK2/JAK3 activates STAT1/STAT3/STAT4.
* STAT1/STAT3/STAT4 induces expression of EIF2AK2 and RIPK1.
* RIPK1 indirectly inhibits SLC25A5 group.
* EIF2AK2 activates RIPK1.
* TLR4 activates TICAM2.
* TICAM2 activates TICAM1.
* TICAM1 activates RIPK3.
* USP21 activates RIPK1.
* SQSTM1 activates RIPK1.
* HSP90AA1/HSP90AB1 activates RIPK1 and RIPK3.
* ZBP1 activates RIPK3.
* TNFAIP3 inhibits RIPK3.
* PARP1 activates Calcium cation.
* CAPN1/CAPN11/CAPN2 activates BID.
* BID activates 102446385 [BAX].
* 102446385 [BAX] activates AIFM1.
* TLR3 activates TICAM1.
* BCL2 inhibits 102446385 [BAX].
* HSP90AA1/HSP90AB1 activates MLKL.
* MACROH2A2 group (MACROH2A2, H2AZ1, MACROH2A1, 102459197 [H2A], 102460152 [H2A], 102453311 [H2A], 102445328 [H2A], 102447009 [H2A], 102448896 [H2A], 102451028 [H2A], 102452232 [H2A], 102451285 [H2A], 102463597 [H2A], 102461453 [H2A], 102452839 [H2A], 102453347 [H2A], 102454558 [H2A], 102455079 [H2A], 102455336 [H2A], 102456592 [H2A]) binds the complex of AIFM1 + PPIA.
* CHMP2A group (CHMP2A, CHMP2B, CHMP4B, CHMP4C, CHMP6, VPS4B, VPS4A, CHMP1B, CHMP1A, CHMP5, CHMP7) binds MLKL.
* MLKL activates TRPM7.
* 102454294 [CASP1] activates IL1B.

Genes
* 102449532: tumor necrosis factor superfamily, member 2 [K03156]
* TNFRSF1A (102445357): tumor necrosis factor receptor superfamily member 1A [K03158]
* TRADD (102445228): tumor necrosis factor receptor type 1-associated DEATH domain protein [K03171]
* TRAF2 (102449635): TNF receptor-associated factor 2 isoform X1 [K03173; EC 2.3.2.27]
* TRAF5 (102459505): TNF receptor-associated factor 5 isoform X1 [K09849]
* RIPK1 (102455858): receptor-interacting serine/threonine-protein kinase 1 isoform X3 [K02861; EC 2.7.11.1]
* BIRC2 (102448753): inhibitor of apoptosis protein [K16060]
* XIAP (102449987): E3 ubiquitin-protein ligase XIAP [K04725; EC 2.3.2.27]
* SPATA2 (102447439): spermatogenesis-associated protein 2 [K17595]
* SPATA2L (102447161): spermatogenesis-associated protein 2-like protein [K17595]
* 102453610: uncharacterized protein LOC102453610 isoform X1 [K17595]
* CYLD (102447826): LOW QUALITY PROTEIN: ubiquitin carboxyl-terminal hydrolase CYLD [K08601; EC 3.4.19.12]
* 102458553: ubiquitin carboxyl-terminal hydrolase CYLD-like isoform X1 [K08601; EC 3.4.19.12]
* FADD (102448271): FAS-associated death domain protein [K02373]
* 102446244: caspase-8 isoform X1 [K04398; EC 3.4.22.61]
* 102447455: caspase-8-like [K04398; EC 3.4.22.61]
* CFLAR (102455949): CASP8 and FADD-like apoptosis regulator [K04724]
* RIPK3 (102451749): receptor-interacting serine/threonine-protein kinase 3 [K08847; EC 2.7.11.1]
* CYBB (102454753): cytochrome b-245 heavy chain [K21421; EC 1.-.-.-]
* CAMK2D (102445881): calcium/calmodulin-dependent protein kinase type II subunit delta isoform X2 [K04515; EC 2.7.11.17]
* CAMK2G (102452528): calcium/calmodulin-dependent protein kinase type II subunit gamma isoform X1 [K04515; EC 2.7.11.17]
* CAMK2A (102461772): calcium/calmodulin-dependent protein kinase type II subunit alpha isoform X1 [K04515; EC 2.7.11.17]
* SLC25A5 (102446093): ADP/ATP translocase 2 [K05863]
* SLC25A4 (102461807): ADP/ATP translocase 1 [K05863]
* SLC25A31 (102444939): ADP/ATP translocase 4 [K05863]
* SLC25A6 (102458327): ADP/ATP translocase 3 [K05863]
* PPID (102456377): peptidyl-prolyl cis-trans isomerase D [K05864; EC 5.2.1.8]
* VDAC1 (102447058): voltage-dependent anion-selective channel protein 1 [K05862]
* VDAC2 (102450498): voltage-dependent anion-selective channel protein 2 [K15040]
* VDAC3 (102450215): voltage-dependent anion-selective channel protein 3 isoform X2 [K15041]
* 102449651: glutamate dehydrogenase 2, mitochondrial isoform X1 [K00261; EC 1.4.1.3]
* GLUD1 (102452440): LOW QUALITY PROTEIN: glutamate dehydrogenase 1, mitochondrial [K00261; EC 1.4.1.3]
* 102449981: glutamine synthetase-like [K01915; EC 6.3.1.2]
* GLUL (102443909): glutamine synthetase [K01915; EC 6.3.1.2]
* PYGL (102462331): glycogen phosphorylase, liver form isoform X1 [K00688; EC 2.4.1.1]
* PYGM (102444403): glycogen phosphorylase, muscle form [K00688; EC 2.4.1.1]
* MAPK10 (102460734): mitogen-activated protein kinase 10 isoform X1 [K04440; EC 2.7.11.24]
* MAPK8 (102459702): mitogen-activated protein kinase 8 isoform X1 [K04440; EC 2.7.11.24]
* MAPK9 (102453224): mitogen-activated protein kinase 9 isoform X1 [K04440; EC 2.7.11.24]
* FTH1 (102459032): ferritin heavy chain [K00522; EC 1.16.3.1]
* 102462424: ferritin heavy chain A-like [K00522; EC 1.16.3.1]
* 106731877: ferritin heavy chain A-like [K00522; EC 1.16.3.1]
* PLA2G4A (102458559): cytosolic phospholipase A2 isoform X1 [K16342; EC 3.1.1.4]
* 102451624: cytosolic phospholipase A2 gamma-like [K16342; EC 3.1.1.4]
* PLA2G4B (102451529): cytosolic phospholipase A2 beta isoform X1 [K16342; EC 3.1.1.4]
* 106732453: cytosolic phospholipase A2 gamma-like [K16342; EC 3.1.1.4]
* 106732455: cytosolic phospholipase A2 gamma-like [K16342; EC 3.1.1.4]
* 102450053: cytosolic phospholipase A2 gamma-like [K16342; EC 3.1.1.4]
* 102448586: cytosolic phospholipase A2 epsilon-like [K16342; EC 3.1.1.4]
* 102448831: cytosolic phospholipase A2 epsilon-like [K16342; EC 3.1.1.4]
* 102449068: cytosolic phospholipase A2 zeta-like isoform X2 [K16342; EC 3.1.1.4]
* 102449310: cytosolic phospholipase A2 zeta [K16342; EC 3.1.1.4]
* PLA2G4E (102452248): cytosolic phospholipase A2 epsilon isoform X1 [K16342; EC 3.1.1.4]
* 102452501: cytosolic phospholipase A2 epsilon [K16342; EC 3.1.1.4]
* 102462875: cytosolic phospholipase A2 gamma-like isoform X1 [K16342; EC 3.1.1.4]
* 102446945: cytosolic phospholipase A2 gamma-like isoform X1 [K16342; EC 3.1.1.4]
* 112547289: uncharacterized protein LOC112547289 [K16342; EC 3.1.1.4]
* 112547387: cytosolic phospholipase A2 gamma-like [K16342; EC 3.1.1.4]
* 102444412: cytosolic phospholipase A2 gamma-like [K16342; EC 3.1.1.4]
* CAPN1 (102458417): calpain-1 catalytic subunit [K01367; EC 3.4.22.52]
* CAPN11 (102448184): calpain-11 [K01367; EC 3.4.22.52]
* CAPN2 (102458713): LOW QUALITY PROTEIN: calpain-2 catalytic subunit [K03853; EC 3.4.22.53]
* MLKL (102452795): mixed lineage kinase domain-like protein isoform X1 [K08849; EC 2.7.11.1]
* PGAM5 (102459598): serine/threonine-protein phosphatase PGAM5, mitochondrial [K15637; EC 3.1.3.16]
* DNM1L (102457662): dynamin-1-like protein [K17065; EC 3.6.5.5]
* 102459066: apoptosis-associated speck-like protein containing a CARD [K12799]
* 102462142: apoptosis-associated speck-like protein containing a CARD [K12799]
* 102460264: uncharacterized protein LOC102460264 [K12799]
* 102454294: caspase-1-like [K01370; EC 3.4.22.36]
* IL1B (102448244): interleukin-1 beta [K04519]
* CHMP2A (102461673): charged multivesicular body protein 2a [K12191]
* CHMP2B (102444489): charged multivesicular body protein 2b [K12192]
* CHMP4B (102449371): charged multivesicular body protein 4b [K12194]
* CHMP4C (102450293): charged multivesicular body protein 4c [K24782]
* CHMP6 (102451651): charged multivesicular body protein 6 [K12195]
* VPS4B (102447081): vacuolar protein sorting-associated protein 4B [K12196]
* VPS4A (102457115): vacuolar protein sorting-associated protein 4A [K12196]
* CHMP1B (102455164): charged multivesicular body protein 1b [K12197]
* CHMP1A (102446912): charged multivesicular body protein 1a [K12197]
* CHMP5 (102455838): charged multivesicular body protein 5 [K12198]
* CHMP7 (102444103): charged multivesicular body protein 7 [K15053]
* TRPM7 (102461295): transient receptor potential cation channel subfamily M member 7 [K04982; EC 2.7.11.1]
* HMGB1 (102454149): high mobility group protein B1 [K10802]
* TNFSF10 (102460636): tumor necrosis factor ligand superfamily member 10 isoform X1 [K04721]
* 102462633: tumor necrosis factor receptor superfamily member 6-like [K04722]
* TNFRSF10B (102458875): tumor necrosis factor receptor superfamily member 10B [K04722]
* FASLG (102460695): LOW QUALITY PROTEIN: tumor necrosis factor ligand superfamily member 6 [K04389]
* FAS (102463316): tumor necrosis factor receptor superfamily member 6 [K04390]
* 102462379: interferon beta-like [K05414]
* 102450184: interferon beta-like [K05414]
* 102451131: interferon kappa-like [K05414]
* IFNG (102444608): interferon gamma precursor [K04687]
* IFNAR1 (102462024): interferon alpha/beta receptor 1 [K05130]
* IFNAR2 (102462520): interferon alpha/beta receptor 2 [K05131]
* IFNGR1 (102448524): interferon gamma receptor 1 [K05132]
* IFNGR2 (102452317): interferon gamma receptor 2 [K05133]
* JAK1 (102454892): tyrosine-protein kinase JAK1 isoform X1 [K11217; EC 2.7.10.2]
* JAK2 (102455115): tyrosine-protein kinase JAK2 isoform X1 [K04447; EC 2.7.10.2]
* JAK3 (102443764): tyrosine-protein kinase JAK3 [K11218; EC 2.7.10.2]
* STAT1 (102462741): signal transducer and activator of transcription 1-alpha/beta isoform X1 [K11220]
* STAT3 (102460388): LOW QUALITY PROTEIN: signal transducer and activator of transcription 3 [K04692]
* STAT4 (102463308): signal transducer and activator of transcription 4 [K11222]
* EIF2AK2 (102449543): interferon-induced, double-stranded RNA-activated protein kinase isoform X1 [K16195; EC 2.7.11.1]
* TLR4 (102448887): toll-like receptor 4 precursor [K10160]
* TICAM2 (106732773): TIR domain-containing adapter molecule 2 [K05409]
* TICAM1 (102460229): LOW QUALITY PROTEIN: TIR domain-containing adapter molecule 1 [K05842]
* TLR3 (102456651): toll-like receptor 3 [K05401]
* ZBP1 (102462435): Z-DNA-binding protein 1 isoform X1 [K12965]
* USP21 (102448226): ubiquitin carboxyl-terminal hydrolase 21 [K21634; EC 3.4.19.12]
* SQSTM1 (102457855): sequestosome-1 [K14381]
* HSP90AA1 (102443811): heat shock protein HSP 90-alpha [K04079]
* HSP90AB1 (102449940): heat shock protein HSP 90-beta [K04079]
* TNFAIP3 (102450291): tumor necrosis factor alpha-induced protein 3 isoform X1 [K11859; EC 3.4.19.12]
* PARP1 (102444362): poly [ADP-ribose] polymerase 1 [K24070; EC 2.4.2.30]
* BID (102444174): BH3-interacting domain death agonist [K04726]
* 102446385: apoptosis regulator BAX-like [K02159]
* AIFM1 (102445556): apoptosis-inducing factor 1, mitochondrial isoform X1 [K04727; EC 1.-.-.-]
* 102459197: histone H2A-beta, sperm-like [K11251]
* 102460152: histone H2A-beta, sperm-like [K11251]
* 102453311: histone H2A, sperm-like [K11251]
* MACROH2A2 (102447576): core histone macro-H2A.2 [K11251]
* 102445328: histone H2A.J-like [K11251]
* 102447009: histone H2A.J [K11251]
* 102448896: histone H2A.J [K11251]
* 102451028: histone H2A type 2-C [K11251]
* 102452232: histone H2A.J [K11251]
* 102451285: histone H2A type 2-B-like [K11251]
* 102463597: histone H2A.V isoform X1 [K11251]
* 102461453: histone H2A.J [K11251]
* H2AZ1 (102462627): histone H2A.Z isoform X2 [K11251]
* 102452839: histone H2A.J-like [K11251]
* 102453347: histone H2A.J-like [K11251]
* 102454558: histone H2A type 2-C-like [K11251]
* 102455079: histone H2A type 2-C-like [K11251]
* 102455336: histone H2A type 2-C-like [K11251]
* MACROH2A1 (102461288): core histone macro-H2A.1 isoform X1 [K11251]
* 102456592: histone H2A, sperm-like [K11251]
* PPIA (102449189): peptidyl-prolyl cis-trans isomerase A [K03767; EC 5.2.1.8]
* BCL2 (102444136): apoptosis regulator Bcl-2 [K02161]

Compounds on the reference map, across all species
ATP; Hydrogen peroxide; Calcium cation; N-Acylsphingosine; Arachidonate; Magnesium cation; Sphingosine; Sphingomyelin; N-Methyl-N'-nitro-N-nitrosoguanidine; Hydroxyl radical

Name of this pathway: Necroptosis - Pelodiscus sinensis (Chinese soft-shelled turtle)
KEGG pathway pss04217
Class: Cellular Processes > Cell growth and death

Necroptosis is a programmed form of necrosis. It can be initiated by different stimuli, such as tumor necrosis factor (TNF), TNF-related apoptosis-inducing ligand (TRAIL), Fas ligand (FasL), interferon (IFN), LPS, viral DNA or RNA, DNA-damage agent and requires the kinase activity of receptor-interacting protein 1 (RIPK1) and RIPK3. Its execution involves ROS generation, calcium overload, the opening of the mitochondrial permeability transition pore, mitochondrial fission, inflammatory response and chromatinolysis. Necroptosis participates in many pathogenesis of diseases, including neurological diseases, retinal disorders, acute kidney injury, inflammatory diseases and microbial infections.

Related pathways
* Alanine, aspartate and glutamate metabolism; Apoptosis
